Organism: Mesorhizobium muleiense. Proteins placed by automatic annotation (unreviewed entries).

Sub-pathway: protoheme from protoporphyrin-IX
Step 1 of 1: protoporphyrin ferrochelatase (EC 4.98.1.1); coproporphyrin ferrochelatase (EC 4.99.1.9). Genes: hemH (SAMN05428953_108221, A0A1G8W7F8)
  heme b + 2 H(+) = protoporphyrin IX + Fe(2+) [RHEA:22584]
  Fe-coproporphyrin III + 2 H(+) = coproporphyrin III + Fe(2+) [RHEA:49572]

Pathway: protoheme biosynthesis (porphyrin-containing compound metabolism) in Mesorhizobium muleiense.
